# SNARE interactions in vesicular transport - Fusarium vanettenii
KEGG pathway nhe04130
Organism: Fusarium vanettenii (Eukaryotes > Fungi > Ascomycetes > Sordariomycetes)
The steps and any description are KEGG's general ones. This genome's genes are matched to them by orthology.
Class: Genetic Information Processing > Folding, sorting and degradation

Interactions and regulation (reference wiring, genes placed by orthology):
  NECHADRAFT_92014 [VAMP4] activates NECHADRAFT_41584 [STX1B_2_3]/NECHADRAFT_98908 [STX1B_2_3].
  NECHADRAFT_92014 [VAMP4] activates the complex of NECHADRAFT_64130 [STX16] + NECHADRAFT_71909 [TLG1].
  NECHADRAFT_105433 [YKT6]/NECHADRAFT_103466 [YKT6] activates NECHADRAFT_69161 [STX8]/NECHADRAFT_92992 [VAM7].
  NECHADRAFT_74323 [BET1]/NECHADRAFT_34189 [BET1] activates the complex of NECHADRAFT_102841 [SEC22] + NECHADRAFT_70152 [GOSR2] + NECHADRAFT_35520 [STX5].
  NECHADRAFT_102841 [SEC22] activates NECHADRAFT_74904 [SEC20].

Genes:
  NECHADRAFT_41584: hypothetical protein [K08486]
  NECHADRAFT_98908: hypothetical protein [K08486]
  NECHADRAFT_64130: hypothetical protein [K08489]
  NECHADRAFT_35520: hypothetical protein [K08490]
  NECHADRAFT_70152: hypothetical protein [K08496]
  NECHADRAFT_74904: hypothetical protein [K08497]
  NECHADRAFT_71909: hypothetical protein [K08499]
  NECHADRAFT_69161: hypothetical protein [K08501]
  NECHADRAFT_92992: hypothetical protein [K08502]
  NECHADRAFT_74323: hypothetical protein [K08504]
  NECHADRAFT_34189: hypothetical protein [K08504]
  NECHADRAFT_92014: hypothetical protein [K08513]
  NECHADRAFT_46092: hypothetical protein [K08515]
  NECHADRAFT_105433: hypothetical protein [K08516]
  NECHADRAFT_103466: hypothetical protein [K08516]
  NECHADRAFT_102841: hypothetical protein [K08517]
